Organism: Homo sapiens
Evidence: text mining, prediction, high-throughput screens or automatic expansion of pathway diagrams; not curated as such by hand

Text-mined or predicted regulation:
CEBPA (CCAAT/enhancer-binding protein alpha) induces transcription of [this gene product] [GEREDB; PMID 10411637]
NR3C1 (Glucocorticoid receptor) induces transcription of [this gene product] [GEREDB; PMID 17016446]
Transcription factors without a cited paper, each regulates transcription of [this gene product]: CEBPB, CHD2, E2F6, EP300, GABPA, GATA1, GTF2B, HDAC2, HEY1, IRF1, JUND, MAX, MYC, RAD21, REST, RXRA, SPI1, SRF, TAF1, YY1 [ENCODE-distal]; CTCF [ENCODE-proximal, PAZAR, DoRothEA confidence D]; EGR1, GATA2, TAL1 [ENCODE-distal, PAZAR, DoRothEA confidence D]; ESR1, ETS1, FOS, FOXA1, HNF4A, SOX2, STAT1, TFAP2C [PAZAR, DoRothEA confidence D]; GATA3 [JASPAR, PAZAR, DoRothEA confidence C]; THAP1, ZBTB7A [ReMap, DoRothEA confidence D]

Target: HPN
Identifier: P05981
Protein name: Serine protease hepsin